Regulon: Csa11g022360 targets
Species: Camelina sativa
Database: PlantRegMap
Method: promoter motif matches that lie in conserved elements or pass the FunTFBS conservation filter

Targets with a functional binding site (FunTFBS) (163):
Csa17g022920, Csa14g037690, Csa09g039700, Csa19g016250, Csa09g087940, Csa16g042670, Csa09g044000, Csa16g025430, Csa18g014440, Csa18g034890, Csa20g024760, Csa15g079340, Csa09g081530, Csa16g040570, Csa09g070180, Csa03g010580, Csa04g062200, Csa16g038970, Csa12g009500, Csa16g009950, Csa08g059270, Csa01g007390, Csa13g047730, Csa10g001550, Csa14g008800,
Csa17g027310, Csa19g016270, Csa16g007660, Csa07g008000, Csa07g007060, Csa16g001600, Csa19g039460, Csa19g012900, Csa05g020940, Csa03g012920, Csa02g065800, Csa20g017640, Csa18g010780, Csa11g027840, Csa04g046600, Csa20g016940, Csa09g064790, Csa07g002490, Csa20g023890, Csa16g049990, Csa20g027140, Csa16g002530, Csa03g056510, Csa01g032260, Csa19g058290,
Csa08g012500, Csa19g058300, Csa15g007930, Csa20g001230, Csa08g049360, Csa03g021010, Csa20g010050, Csa00518s110, Csa16g032920, Csa11g055700, Csa03g058790, Csa08g063340, Csa08g049200, Csa12g038810, Csa09g077590, Csa20g002440, Csa04g052550, Csa15g014710, Csa05g094370, Csa07g021980, Csa17g091770, Csa03g030560, Csa06g043580, Csa01g030200, Csa11g099410,
Csa11g021150, Csa14g032780, Csa11g033430, Csa19g036160, Csa20g030460, Csa16g006900, Csa14g021460, Csa16g007870, Csa18g005880, Csa16g051760, Csa14g050900, Csa16g030290, Csa11g071860, Csa16g040470, Csa10g009460, Csa14g007530, Csa17g003850, Csa13g017140, Csa17g094060, Csa19g026070, Csa11g071480, Csa15g024720, Csa01g041790, Csa01g010190, Csa03g018530,
Csa09g090540, Csa03g010570, Csa03g029490, Csa09g070330, Csa17g062190, Csa06g045030, Csa06g048720, Csa11g059740, Csa01g003200, Csa09g077600, Csa13g022650, Csa11g085310, Csa14g058840, Csa14g034900, Csa18g002070, Csa14g026620, Csa06g022380, Csa07g053760, Csa03g017480, Csa20g066950, Csa05g061940, Csa17g072700, Csa04g037010, Csa06g033480, Csa07g040900,
Csa01g009540, Csa08g062480, Csa01g021570, Csa11g015410, Csa10g009740, Csa14g037680, Csa08g034790, Csa05g068780, Csa17g072810, Csa07g007800, Csa01g012050, Csa04g055530, Csa20g024770, Csa05g015890, Csa15g033510, Csa07g047990, Csa08g062300, Csa09g088310, Csa04g026340, Csa09g094560, Csa01g022070, Csa05g002790, Csa19g015080, Csa03g033270, Csa05g005900,
Csa09g081170, Csa14g008790, Csa20g079560, Csa16g038960, Csa04g056100, Csa09g035950, Csa07g059420, Csa02g065400, Csa12g025670, Csa02g075970, Csa19g016500, Csa15g025290, Csa01g030900
